Beta-ketoadipate pathway in Candidatus Afipia apatlaquensis

Class: Aromatic compound metabolism. Proteins placed by automatic annotation (unreviewed entries).

Sub-pathway: 5-oxo-4,5-dihydro-2-furylacetate from catechol
Step 1 of 3: catechol 1,2-dioxygenase (EC 1.13.11.1). Genes: catA (G4V63_21110, A0A7C9VJL9)
  catechol + O2 = cis,cis-muconate + 2 H(+) [RHEA:23852]
Step 3 of 3: muconolactone Delta-isomerase (EC 5.3.3.4). Genes: catC (G4V63_21115, A0A7C9VL41)
  (S)-muconolactone = (4,5-dihydro-5-oxofuran-2-yl)-acetate [RHEA:12348]
